PpGpp biosynthesis in Hespellia stercorisuis DSM 15480

Class: Purine metabolism. Proteins placed by automatic annotation (unreviewed entries).

Sub-pathway: ppGpp from GTP
Step 1 of 2: GTP diphosphokinase (EC 2.7.6.5). Genes: SAMN02745243_00360 (A0A1M6IIZ0)
  GTP + ATP = guanosine 3'-diphosphate 5'-triphosphate + AMP [RHEA:22088]

Not placed at a step:
Other members. Genes: SAMN02745243_01463 (A0A1M6MFJ9), SAMN02745243_02278 (A0A1M6Q0I0), SAMN02745243_03874 (A0A1M6VWU0)
